Cell adhesion molecules - Cyclopterus lumpus (lumpfish)
KEGG pathway clum04514
Organism: Cyclopterus lumpus (lumpfish) (Eukaryotes > Animals > Fishes > other Teleostei)
The steps and any description are KEGG's general ones. This genome's genes are matched to them by orthology.
Class: Environmental Information Processing > Signaling molecules and interaction

Cell adhesion molecules (CAMs) are (glyco)proteins expressed on the cell surface and play a critical role in a wide array of biologic processes that include hemostasis, the immune response, inflammation, embryogenesis, and development of neuronal tissue. There are four main groups: the integrin family, the immunoglobulin superfamily, selectins, and cadherins. Membrane proteins that mediate immune cell–cell interactions fall into different categories, namely those involved in antigen recognition, costimulation and cellular adhesion. Furthermore cell-cell adhesions are important for brain morphology and highly coordinated brain functions such as memory and learning. During early development of the nervous system, neurons elongate their axons towards their targets and establish and maintain synapses through formation of cell-cell adhesions. Cell-cell adhesions also underpin axon-axon contacts and link neurons with supporting schwann cells and oligodendrocytes.

Interactions and regulation (reference wiring, genes placed by orthology):
* Key: -> activation, -| inhibition, => induced expression, =| repressed expression, --- binding, -+- dissociation, ..> indirect effect, -/- lost interaction, ... state change.
* cldn34a group (cldn34a, cldn19, cldnk, cldni, cldn5a, cldn10a, cldn5b, cldn23a, cldnf, cldnj, cldn8, cldn2, cldn12, cldn18, cldn1, cldn15la, cldn7a, cldn15a, cldn11b, cldn10l2, cldn11a, si:dkey-221l4.11, 117727147 [CLDN], 117729712 [CLDN], 117729814 [CLDN], 117729855 [CLDN], 117733567 [CLDN], si:dkey-98f17.3, 117739460 [CLDN], 117741290 [CLDN], 117741301 [CLDN], 117741345 [CLDN], 117741393 [CLDN], 117741394 [CLDN], zgc:110333, 117741565 [CLDN], 117741697 [CLDN], 117741926 [CLDN], 117741939 [CLDN], 117742427 [CLDN], 117742522 [CLDN], 117742523 [CLDN], 117742525 [CLDN], 117742534 [CLDN], 117742558 [CLDN], 117742980 [CLDN], 117743008 [CLDN], 117743009 [CLDN], 117743143 [CLDN], 117743195 [CLDN], 117743223 [CLDN], si:ch211-181l5.2, 117744948 [CLDN], 117746575 [CLDN], 117746583 [CLDN], 117750169 [CLDN], 117750486 [CLDN], 117750636 [CLDN]) --- cldn34a group
* oclnb group (oclnb, oclna, ocln1, si:ch73-61d6.3) --- oclnb group
* f11r.1 --- f11r.1; the complex of itgb2 + zmp:0000001082
* nectin3a/nectin3b --- nectin1b/nectin1a/117750071 [NECTIN1]
* 117741669 [CD86] -> 117750513 [CTLA4]/117750746 [CTLA4]/117750771 [CTLA4]
* 117730154 [ICOSLG] -> 117750513 [CTLA4]/117750746 [CTLA4]/117750771 [CTLA4]
* vsir -> igsf11/zgc:165604
* 117738769 [MHC1] group (117738769 [MHC1], 117738770 [MHC1], 117738771 [MHC1], 117738772 [MHC1], 117738775 [MHC1], 117738776 [MHC1], 117738777 [MHC1], 117739333 [MHC1], 117739375 [MHC1]) -> cd8a
* f11r.1 --- jam2a/jam2b; jam3a/jam3b
* jam3a/jam3b --- jam2a/jam2b; jam3a/jam3b
* jam2a/jam2b --- jam2a/jam2b; jam3a/jam3b
* esamb/esama --- esamb/esama
* cdh5 --- cdh5
* jam3a/jam3b --- the complex of itgb2 + 117748400 [ITGAM]
* cdh2/117729557 [CDH2] -> cdh2/117729557 [CDH2]
* l1cama/117733600 [L1CAM] --- ncam1b group (ncam1b, ncam1a, ncam3, 117744428 [NCAM]); l1cama/117733600 [L1CAM]
* ncam1b group --- ncam1b group
* cadm1b/cadm1a --- cadm1b/cadm1a
* negr1 --- negr1
* nfasca/nfascb --- the complex of cntnap1 + cntn1b/117732259 [CNTN1]
* cntn2 --- the complex of cntnap2b/cntnap2a + cntn2
* nectin1b/nectin1a/117750071 [NECTIN1] -> nectin1b/nectin1a/117750071 [NECTIN1]
* 117732378 [CDH1]/117743986 [CDH1] -> 117732378 [CDH1]/117743986 [CDH1]
* 117730574 [MHC2] group (117730574 [MHC2], 117731450 [MHC2], 117745568 [MHC2], 117745569 [MHC2], 117747618 [MHC2], 117747619 [MHC2]) -> cd4-1
* si:ch73-22o12.1 -> cd226
* pecam1/si:dkey-237i9.8 --- pecam1/si:dkey-237i9.8
* cd99/cd99l2/117740521 [CD99] --- cd99/cd99l2/117740521 [CD99]
* the complex of itga9 + itgb1a/117746128 [ITGB1] -> vcam1b
* vcam1b --- itga4
* jam2a/jam2b --- the complex of itgb1a/117746128 [ITGB1] + itga4
* the complex of itgb1a/117746128 [ITGB1] + itga4 -> vcam1b
* lrrc4ca/117725227 [LRRC4C] -> ntng1a/117746777 [NTNG1]
* lrrc4.1/lrrc4.2 -> 117735807 [NTNG2]/117740653 [NTNG2]
* lrrc4ba/117748764 [LRRC4B] -> ptprfa/117745969 [PTPRF]
* mag/117745168 [MAG] --- mag/117745168 [MAG]
* 117732378 [CDH1]/117743986 [CDH1] --- 117732378 [CDH1]/117743986 [CDH1]
* cdh2/117729557 [CDH2] --- cdh2/117729557 [CDH2]
* alcama/117741991 [ALCAM] --- 117739437 [CD6]
* jam3a/jam3b --- the complex of itgb2 + 117748400 [ITGAM]
* cd34/si:ch211-286o17.1 --- 117730182 [SELL]
* nrxn3a group (nrxn3a, nrxn2b, nrxn1a, 117743931 [NRXN]) -> nlgn1 group (nlgn1, nlgn3a, nlgn2b, nlgn3b, nlgn4xa, nlgn2a, 117750341 [NLGN])
* ptprsa/117746882 [PTPRS] --- slitrk2 group (slitrk2, slitrk4, slitrk5, slitrk5b, slitrk6, 117745543 [SLITRK1])
* ptprdb/117747892 [PTPRD] --- slitrk3a/117725160 [SLITRK3]
* si:ch73-22o12.1 --- nectin3a/nectin3b
* the complex of itgb2 + zmp:0000001082 -> cd226
* pecam1/si:dkey-237i9.8 -> pecam1/si:dkey-237i9.8
* cntn1b/117732259 [CNTN1] -> nrcama/117732088 [NRCAM]
* ncam1b group -> ncam1b group
* cadm3 --- cadm3
* 117746248 [PTPRM]/117749412 [PTPRM] --- 117746248 [PTPRM]/117749412 [PTPRM]
* nfasca/nfascb --- the complex of cntnap1 + cntn1b/117732259 [CNTN1]
* ptprc --- si:dkey-24p1.1 group (si:dkey-24p1.1, 117729464 [CD22], 117732554 [CD22], si:dkey-33i11.1, 117745828 [CD22])
* l1cama/117733600 [L1CAM] -> l1cama/117733600 [L1CAM]
* cntn2 --- cntn2; l1cama/117733600 [L1CAM]
* cntn2 --- the complex of cntnap2b/cntnap2a + cntn2
* 117730908 [CDH4]/117734022 [CDH4] -> 117730908 [CDH4]/117734022 [CDH4]
* cdh15 --- cdh15

Genes:
* 117725160: SLIT and NTRK-like protein 3 [K25834]
* 117725227: netrin-G1 ligand [K07523]
* nrxn3a (117725246): neurexin 3a isoform X1 [K07377]
* si:dkey-221l4.11 (117725305): claudin-23 [K06087]
* cd276 (117725490): CD276 antigen isoform X1 [K06746]
* nrcama (117726027): neuronal cell adhesion molecule a isoform X1 [K06756]
* cntn1b (117726195): contactin 1b [K06759]
* lrrc4.1 (117726543): leucine-rich repeat-containing protein 4 [K16351]
* 117727147: claudin [K06087]
* cdh15 (117727886): cadherin-15 [K06809]
* mag (117727998): myelin-associated glycoprotein isoform X1 [K06771]
* si:dkey-24p1.1 (117728286): B-cell receptor CD22 [K06467]
* neo1a (117728714): neogenin 1a isoform X1 [K06766]
* 117728870: Golgi apparatus protein 1 [K06816]
* ptprc (117729165): receptor-type tyrosine-protein phosphatase C isoform X1 [K06478; EC 3.1.3.48]
* ptprsa (117729389): receptor-type tyrosine-protein phosphatase S [K06778; EC 3.1.3.48]
* ptprfa (117729457): protein tyrosine phosphatase receptor type Fa isoform X1 [K05695; EC 3.1.3.48]
* 117729464: CD22 antigen [K06467]
* nlgn1 (117729521): neuroligin-1 isoform X1 [K07378]
* 117729557: cadherin-2-like [K06736]
* 117729650: selectin, platelet [K06496]
* vcam1b (117729651): vascular cell adhesion protein 1b [K06527]
* 117729712: claudin [K06087]
* negr1 (117729715): neuronal growth regulator 1 [K06775]
* si:ch73-61d6.3 (117729798): occludin [K06088]
* 117729814: claudin [K06087]
* 117729855: claudin [K06087]
* cldn34a (117730016): claudin-34 [K06087]
* 117730154: inducible T-cell co-stimulator ligand [K06710]
* selp (117730178): P-selectin isoform X1 [K06496]
* 117730179: selectin, platelet [K06496]
* 117730182: selectin, lymphocyte [K06495]
* sdc4 (117730273): syndecan-4 isoform X1 [K16338]
* cntn2 (117730399): contactin-2 [K06760]
* zmp:0000001082 (117730405): integrin alpha-M isoform X1 [K05718]
* 117730574: MHC class II antigen [K06752]
* cd8a (117730725): T-cell surface glycoprotein CD8 alpha chain isoform X1 [K06458]
* 117730908: cadherin 4, type 1, R-cadherin [K06797]
* cldn19 (117731012): claudin-19 [K06087]
* si:ch211-286o17.1 (117731076): hematopoietic progenitor cell antigen CD34 [K06474]
* nfasca (117731241): neurofascin homolog (chicken) a [K06757]
* 117731450: MHC class II antigen [K06752]
* 117732088: neuronal cell adhesion molecule [K06756]
* 117732259: contactin 1 [K06759]
* 117732378: B-cadherin-like [K05689]
* 117732392: T-cell surface glycoprotein CD2 [K06449]
* 117732554: CD22 antigen [K06467]
* lrrc4.2 (117732570): leucine-rich repeat-containing protein 4.2 [K16351]
* lrrc4ca (117732576): leucine rich repeat containing 4C, genome duplicate a [K07523]
* glg1a (117732614): Golgi apparatus protein 1 [K06816]
* cd40 (117733136): tumor necrosis factor receptor superfamily member 5 isoform X1 [K03160]
* nfascb (117733246): neurofascin [K06757]
* ptprdb (117733386): LOW QUALITY PROTEIN: protein tyrosine phosphatase receptor type Db [K06777; EC 3.1.3.48]
* l1cama (117733546): neural cell adhesion molecule L1.2 isoform X1 [K06550]
* 117733567: claudin [K06087]
* 117733600: L1 cell adhesion molecule [K06550]
* si:dkey-237i9.8 (117733656): platelet endothelial cell adhesion molecule isoform X1 [K06471]
* 117734022: cadherin 4, type 1, R-cadherin [K06797]
* cd34 (117734073): uncharacterized protein si:dkey-261h17.1 isoform X1 [K06474]
* pecam1 (117734465): platelet endothelial cell adhesion molecule [K06471]
* cldnk (117734517): claudin k [K06087]
* cldni (117734640): claudin i [K06087]
* cntnap1 (117735015): contactin-associated protein 1 [K07379]
* lrrc4ba (117735152): leucine-rich repeat-containing protein 4B [K16360]
* 117735807: netrin-G2 [K16359]
* vsig8b (117735881): V-set and immunoglobulin domain-containing protein 8b [K06788]
* si:dkey-98f17.3 (117736768): putative claudin-24 [K06087]
* oclnb (117736939): occludin b [K06088]
* cldn5a (117736947): claudin 5a [K06087]
* 117737223: integrin alpha 6 [K06485]
* nlgn3a (117737383): neuroligin-3a isoform X1 [K07378]
* slitrk2 (117737486): SLIT and NTRK-like protein 2 [K25833]
* slitrk4 (117737643): SLIT and NTRK-like protein 4 [K25835]
* sdc2 (117738560): syndecan-2 [K16336]
* sdc3 (117738693): syndecan-3 [K16337]
* 117738769: MHC class I antigen [K06751]
* 117738770: MHC class I antigen [K06751]
* 117738771: MHC class I antigen [K06751]
* 117738772: MHC class I antigen [K06751]
* 117738775: MHC class I antigen [K06751]
* 117738776: MHC class I antigen [K06751]
* 117738777: MHC class I antigen [K06751]
* 117739333: MHC class I antigen [K06751]
* 117739375: MHC class I antigen [K06751]
* 117739437: T-cell surface glycoprotein CD6 [K06456]
* 117739460: claudin [K06087]
* itgb8 (117739550): integrin beta-8 isoform X1 [K06591]
* 117740131: programmed cell death 1 ligand 1 [K06745]
* cldn10a (117740352): claudin-10a [K06087]
* cldn5b (117740363): claudin-5b [K06087]
* cldn23a (117740509): claudin-23 [K06087]
* 117740521: CD99 antigen [K06520]
* slitrk6 (117740564): SLIT and NTRK-like protein 6 [K25837]
* 117740653: netrin-G2 [K16359]
* 117740742: coxsackievirus and adenovirus receptor [K06788]
* oclna (117740940): occludin [K06088]
* esamb (117741153): endothelial cell-selective adhesion molecule [K06787]
* nectin1b (117741265): nectin cell adhesion molecule 1b [K06081]
* 117741290: claudin [K06087]
* 117741301: claudin [K06087]
* cldnf (117741325): claudin f [K06087]
* 117741345: claudin [K06087]
* 117741393: claudin [K06087]
* 117741394: claudin [K06087]
* cadm1b (117741506): cell adhesion molecule 1b [K06781]
* zgc:110333 (117741511): claudin-8 [K06087]
* cldnj (117741556): claudin j [K06087]
* 117741565: claudin [K06087]
* slitrk3a (117741576): SLIT and NTRK-like protein 3 [K25834]
* jam3a (117741584): junctional adhesion molecule 3B [K06785]
* 117741669: CD86 antigen [K05413]
* 117741697: claudin [K06087]
* nectin3a (117741724): nectin-3-like protein isoform X1 [K06592]
* ncam1b (117741764): neural cell adhesion molecule 1b [K06491]
* 117741926: claudin [K06087]
* 117741939: claudin [K06087]
* igsf11 (117741977): immunoglobulin superfamily member 11 isoform X1 [K06791]
* 117741991: activated leukocyte cell adhesion molecule [K06547]
* cldn8 (117741999): claudin-8 [K06087]
* nectin3b (117742259): nectin-3-like protein isoform X1 [K06592]
* cd99 (117742362): CD99 molecule isoform X1 [K06520]
* 117742427: claudin [K06087]
* 117742522: claudin [K06087]
* 117742523: claudin [K06087]
* 117742525: claudin [K06087]
* 117742534: claudin [K06087]
* 117742558: claudin [K06087]
* nlgn2b (117742563): neuroligin-2b isoform X1 [K07378]
* cadm1a (117742566): cell adhesion molecule 1a isoform X1 [K06781]
* nlgn3b (117742613): neuroligin-3b isoform X1 [K07378]
* 117742657: T-cell surface glycoprotein CD2 [K06449]
* alcama (117742959): CD166 antigen homolog A isoform X1 [K06547]
* 117742980: claudin [K06087]
* nectin1a (117742987): nectin cell adhesion molecule 1a [K06081]
* 117743008: claudin [K06087]
* 117743009: claudin [K06087]
* esama (117743044): endothelial cell adhesion molecule a [K06787]
* ncam1a (117743103): neural cell adhesion molecule 1a [K06491]
* cxadr (117743120): coxsackievirus and adenovirus receptor homolog [K06788]
* zgc:165604 (117743128): immunoglobulin superfamily member 11 [K06791]
* jam3b (117743140): junctional adhesion molecule 3B [K06785]
* 117743143: claudin [K06087]
* 117743195: claudin [K06087]
* 117743223: claudin [K06087]
* cldn2 (117743273): claudin-2 [K06087]
* f11r.1 (117743294): F11 receptor, tandem duplicate 1 [K06089]
* vsir (117743706): V-type immunoglobulin domain-containing suppressor of T-cell activation [K23268]
* cdh5 (117743757): cadherin-5 [K06533]
* 117743931: LOW QUALITY PROTEIN: neurexin-1a-like [K07377]
* 117743986: B-cadherin-like isoform X1 [K05689]
* itga9 (117744240): integrin alpha-9 [K06585]
* nlgn4xa (117744243): neuroligin 4 X-linked a isoform X1 [K07378]
* 117744428: neural cell adhesion molecule 2-like [K06491]
* si:ch211-181l5.2 (117744932): claudin-10 [K06087]
* 117744948: claudin [K06087]
* itga8 (117745017): integrin alpha-8 isoform X1 [K06584]
* jam2a (117745039): junctional adhesion molecule 2a isoform X1 [K06735]
* 117745168: myelin associated glycoprotein [K06771]
* 117745171: syndecan 2 [K16336]
* cldn12 (117745215): claudin-12 [K06087]
* ncam3 (117745366): neural cell adhesion molecule 1 isoform X1 [K06491]
* slitrk5 (117745367): SLIT and NTRK-like protein 5 [K25836]
* si:ch73-22o12.1 (117745454): nectin-2 isoform X1 [K06531]
* cd4-1 (117745461): CD4-1 molecule isoform X1 [K06454]
* 117745476: tumor necrosis factor receptor superfamily member 5 [K03160]
* 117745543: SLIT and NTRK-like protein 1 [K25832]
* 117745568: MHC class II antigen [K06752]
* 117745569: MHC class II antigen [K06752]
* si:dkey-33i11.1 (117745766): sialoadhesin [K06467]
* 117745828: CD22 antigen [K06467]
* 117745969: receptor-type tyrosine-protein phosphatase F isoform X1 [K05695; EC 3.1.3.48]
* cldn18 (117745983): claudin-18 [K06087]
* 117746128: integrin beta-1-like [K05719]
* cntnap2b (117746162): contactin-associated protein-like 2b isoform X1 [K07380]
* cdh2 (117746245): cadherin-2 [K06736]
* 117746248: LOW QUALITY PROTEIN: receptor-type tyrosine-protein phosphatase mu-like [K05693; EC 3.1.3.48]
* cadm3 (117746415): cell adhesion molecule 3 [K06780]
* 117746575: claudin [K06087]
* 117746583: claudin [K06087]
* cldn1 (117746638): claudin-1 [K06087]
* 117746777: netrin-G1 [K07522]
* ocln1 (117746803): occludin [K06088]
* cldn15la (117746807): claudin 15-like a [K06087]
* 117746882: LOW QUALITY PROTEIN: receptor-type tyrosine-protein phosphatase S-like [K06778; EC 3.1.3.48]
* 117746925: integrin alpha 6 [K06485]
* 117747618: MHC class II antigen [K06752]
* 117747619: MHC class II antigen [K06752]
* nlgn2a (117747716): LOW QUALITY PROTEIN: neuroligin-2a [K07378]
* nrxn2b (117747748): neurexin 2b [K07377]
* cldn7a (117747817): claudin-7-A [K06087]
* cldn15a (117747858): claudin-15a [K06087]
* 117747892: receptor-type tyrosine-protein phosphatase delta-like [K06777; EC 3.1.3.48]
* cd99l2 (117747935): CD99 antigen-like protein 2 isoform X1 [K06520]
* 117748400: integrin alpha-X-like isoform X1 [K06461]
* nrxn1a (117748544): neurexin 1a isoform X1 [K07377]
* 117748764: netrin-G3 ligand [K16360]
* 117749412: receptor-type tyrosine-protein phosphatase mu-like isoform X1 [K05693; EC 3.1.3.48]
* ntng1a (117749685): netrin-G1 [K07522]
* cldn11b (117749744): claudin-11b [K06087]
* itgb1a (117749806): integrin beta-1a [K05719]
* cntnap2a (117749915): contactin-associated protein-like 2a [K07380]
* cd226 (117749939): CD226 antigen [K06567]
* 117750071: poliovirus receptor-related protein 1 [K06081]
* itga4 (117750107): integrin alpha-4 isoform X1 [K06483]
* 117750141: LOW QUALITY PROTEIN: integrin alpha-V-like [K06487]
* 117750169: claudin [K06087]
* itgb2 (117750253): integrin beta-2 isoform X1 [K06464]
* 117750341: neuroligin-4, X-linked-like [K07378]
* 117750486: claudin [K06087]
* 117750513: cytotoxic T-lymphocyte-associated protein 4 [K06538]
* jam2b (117750552): junctional adhesion molecule 2b [K06735]
* 117750636: claudin [K06087]
* cldn10l2 (117750659): claudin [K06087]
* 117750746: cytotoxic T-lymphocyte-associated protein 4 [K06538]
* 117750771: cytotoxic T-lymphocyte-associated protein 4 [K06538]
* vtcn1 (117750978): V-set domain-containing T-cell activation inhibitor 1 [K06747]
* slitrk5b (117751016): SLIT and NTRK-like protein 5 [K25836]
* itga6a (117751025): integrin alpha-6 isoform X1 [K06485]
* cldn11a (117751143): claudin-11a [K06087]

Related pathways:
* Adherens junction; Tight junction
